2754695.3 (emmamglass/ProbioticsAndWomensHealth): Ascorbate and aldarate metabolism
Organism: Microvirga mediterraneensis
8 reactions and 18 genes.
The model file names no subsystems; reactions are grouped by the subsystem or pathway that their identifiers have in BiGG, VMH, KEGG or MetaCyc, so a group may be only a fragment of its pathway.
The model names genes by KEGG entries, such as lch:Lcho_3534. These are probably homologs, not this organism's own genes.

1. L-Arabinono-1,4-lactone lactonohydrolase (rxn01830_c), EC 3.1.1.15
   L-Arabinono-1,4-lactone + H2O <-> L-Arabinonate + H+  (cytosol)
   Genes: lch:Lcho_3534 or xtn:FD63_10760 or pstg:E8M01_23925

2. L-Arabinonate hydro-lyase (rxn01828_c), EC 4.2.1.25
   L-Arabinonate -> H2O + 2-Dehydro-3-deoxy-L-pentonate  (cytosol)
   Genes: moc:BB934_07050

3. 2-Dehydro-3-deoxy-L-arabinonate hydro-lyase (rxn01633_c), EC 4.2.1.141, 4.2.1.43
   2-Dehydro-3-deoxy-L-pentonate -> H2O + 2,5-Dioxopentanoate  (cytosol)
   Genes: abac:LuPra_02639 or moc:BB934_07055

4. L-Galactose:Nad+ 1-Oxidoreductase (rxn07490_c), EC 1.1.1.122, 1.1.1.316
   L-Galactose + NAD <-> L-Galactono-1,4-lactone + NADH + H+  (cytosol)
   Genes: azz:DEW08_03005 or bri:FDF13_08190 or abas:ACPOL_4023

5. D-Glucuronolactone:NAD+ oxidoreductase (rxn02122_c), EC 1.2.1.3
   Glucurone + 2 H2O + NAD <-> D-Glucarate + NADH + 3 H+  (cytosol)
   Genes: moc:BB934_22530 or moc:BB934_10685 or ote:Oter_1695 or rfr:Rfer_1025 or cnc:CNE_BB1p05400 or bxe:Bxe_A0172

6. L-ascorbate 6-phosphate lactonase (rxn07492_c), EC 3.1.1.-
   L-Ascorbate 6-phosphate + H2O <-> 3-keto-L-gulonate-6-phosphate  (cytosol)
   Genes: saci:Sinac_5692

7. L-Gulono-1,4-lactone lactonohydrolase (rxn32924_c), EC 3.1.1.17, 3.1.1.25
   L-Gulonolactone + H2O <-> Gulonate + H+  (cytosol)
   Genes: moc:BB934_20110

8. D-galactarate hydro-lyase (rxn32599_c), EC 4.2.1.42
   D-Mucic acid -> 5-Dehydro-4-deoxy-D-glucarate + H2O  (cytosol)
   Genes: xyk:GT347_00410